One subsystem of Path2Models BMID000000142791, a genome-scale metabolic model of Natrinema sp. (strain J7-2): 5 reactions and 10 genes.
The model assigns no subsystems; reactions are grouped by the KEGG pathway of their KEGG reaction, so a group may be only a fragment of its pathway. Arrows are two-way because the pipeline did not curate directions.

- CoA + acetoacetyl-CoA(4-) <-> 2 acetyl-CoA(4-) in the intracellular. Acetyl-CoA:acetyl-CoA C-acetyltransferase (EC 2.3.1.16, 2.3.1.9), encoded by NJ7G_0784 or NJ7G_2315 or NJ7G_3395 or NJ7G_3667.
- CO(2) + crotonoyl-CoA(4-) + a reduced electron-transfer flavoprotein <-> Electron-transferring flavoprotein + glutaryl-CoA(5-) in the intracellular. Glutaryl-CoA:(acceptor) 2,3-oxidoreductase (decarboxylating) (EC 1.3.8.6, 1.3.99.7), encoded by NJ7G_0107.
- H2O + N(6)-hydroxy-L-lysine zwitterion + NADP(+) <-> dioxygen + NADPH + L-lysinium(1+) in the intracellular. L-lysine,NADPH:oxygen oxidoreductase (6-hydroxylating) (EC 1.14.13.59), encoded by NJ7G_0328.
- H(+) + NADH(2-) + acetoacetyl-CoA(4-) <-> (S)-3-hydroxybutanoyl-CoA(4-) + NAD(+) in the intracellular. (S)-3-Hydroxybutanoyl-CoA:NAD+ oxidoreductase (EC 1.1.1.157, 1.1.1.211, 1.1.1.35), encoded by NJ7G_0116 or NJ7G_1902 or NJ7G_2020 or NJ7G_3489.
- H2O + crotonoyl-CoA(4-) <-> (S)-3-hydroxybutanoyl-CoA(4-) in the intracellular. (S)-3-Hydroxybutanoyl-CoA hydro-lyase (EC 4.2.1.-, 4.2.1.116, 4.2.1.17, 4.2.1.55), encoded by NJ7G_2020 or NJ7G_3489.

Subsystem: Lysine degradation